Steroid biosynthesis in Dromaius novaehollandiae

Class: Lipid metabolism. Proteins placed by automatic annotation (unreviewed entries).

Other members. Genes: LOC112989287 (A0A7K9BEG7)
